Organism: Agromyces kandeliae. Proteins placed by automatic annotation (unreviewed entries).

Sub-pathway: pyridoxal 5'-phosphate from pyridoxine 5'-phosphate
Step 1 of 1: pyridoxal 5'-phosphate synthase (EC 1.4.3.5). Genes: pdxH (GJR97_10245, A0A6L5R213)
  pyridoxine 5'-phosphate + O2 = pyridoxal 5'-phosphate + H2O2 [RHEA:15149]
  pyridoxamine 5'-phosphate + O2 + H2O = pyridoxal 5'-phosphate + H2O2 + NH4(+) [RHEA:15817]

Pathway: pyridoxal 5'-phosphate salvage (cofactor metabolism) in Agromyces kandeliae.
